MapMan bin: Protein translocation > nucleus > nucleocytoplasmic transport > GTPase (Ran)
Species: Allium sativum
Database: MapMan bin assignment (PLAZA 5.0)
Identifier: 23.5.1.3
Parent bin: Protein translocation > nucleus > nucleocytoplasmic transport

Genes assigned to this bin (5):
- Asa2G06683
- Asa2G06687
- Asa3G00939
- Asa7G01375
- Asa7G03747
